Organism: Oryza sativa Japonica Group
Source: MapMan bin assignment (MapMan store resource 541)

Genes assigned to this bin (2):
- LOC_Os08g36330
- LOC4337886 (DNA polymerase epsilon subunit B)

MapMan bin: Cell division > DNA replication > elongation > DNA polymerase epsilon complex > non-catalytic component Dpb2
Identifier: 13.1.3.3.2
Parent bin: Cell division > DNA replication > elongation > DNA polymerase epsilon complex
